Lysine metabolism in Streptococcus anginosus F0211
Subsystem of AGORA2 Streptococcus anginosus F0211, a genome-scale metabolic model of Streptococcus anginosus F0211, version 2.01. It holds 6 reactions and 8 genes.

- L-Aspartate 4-semialdehyde + Pyruvate <=> 4-hydroxy-tetrahydrodipicolinate + H2O + H+ in the cytosol. 4-hydroxy-tetrahydrodipicolinate synthase, encoded by 706437.3.1394.peg or 706437.3.964.peg.
- 4-hydroxy-tetrahydrodipicolinate + H+ + NADH <=> H2O + NAD+ + 2,3,4,5-Tetrahydrodipicolinate in the cytosol. 4-hydroxy-tetrahydrodipicolinate reductase, encoded by 706437.3.1319.peg.
- L-glutamate + H2O + H+ + 2,3,4,5-Tetrahydrodipicolinate => LL-2,6-Diaminoheptanedioate + 2-Oxoglutarate in the cytosol. L,L-diaminopimelate aminotransferase (irreversible), encoded by 706437.3.1435.peg.
- 2-Oxoglutarate + N6-Acetyl-LL-2,6-diaminoheptanedioate <=> N Acetyl L 2 amino 6 oxopimelate + L-glutamate in the cytosol. Acetyl-L,L-diaminopimelate aminotransferase (EC 2.6.1.-), encoded by 706437.3.1434.peg.
- N2-Acetyl-L-aminoadipyl-delta-phosphate + NADPH => N2-Acetyl-L-aminoadipate semialdehyde + NADP+ + phosphate in the cytosol. Lysine biosynthesis AAA pathway 2/AcetylCoA to Lysine, encoded by WP_003029369.1 or HMPREF0813_RS06895.
- H2O + N6-Acetyl-LL-2,6-diaminoheptanedioate => LL-2,6-Diaminoheptanedioate + Acetate in the cytosol. N-acetyl-L,L-diaminopimelate deacetylase irreversible, encoded by HMPREF0813_RS07105.